A KEGG organism pathway
Organism: Streptomyces hawaiiensis (Prokaryotes > Bacteria > Actinomycetota > Streptomyces)
Derived from the reference map by orthology, which does not show that the pathway is active here.
Only part of this genome's gene assignments is listed here.

[Reaction sequence 1 (genes listed for only part of it)]
Step 1: 2-Oxoglutarate + Enzyme N6-(lipoyl)lysine => [Dihydrolipoyllysine-residue succinyltransferase] S-succinyldihydrolipoyllysine. Reaction R00621 then R03316 or R01700.
Step 2: [Dihydrolipoyllysine-residue succinyltransferase] S-succinyldihydrolipoyllysine <=> Succinyl-CoA + Enzyme N6-(dihydrolipoyl)lysine. Reaction R02570.
Step 3: Enzyme N6-(dihydrolipoyl)lysine <=> Enzyme N6-(lipoyl)lysine. Enzyme N6-(dihydrolipoyl)lysine + NAD+ <=> Enzyme N6-(lipoyl)lysine + NADH + H+ (R07618, EC 1.8.1.4). Catalysed by dihydrolipoyl dehydrogenase: lpdA (CEB94_11820).
- Alternative to steps 1-2: 2-Oxoglutarate <=> Succinyl-CoA. 2 Reduced ferredoxin + Succinyl-CoA + CO2 + 2 H+ <=> 2 Oxidized ferredoxin + 2-Oxoglutarate + CoA (R01197, EC 1.2.7.11, 1.2.7.3). Catalysed by 2-oxoglutarate/2-oxoacid ferredoxin oxidoreductase subunit alpha: CEB94_24285, CEB94_40225; 2-oxoglutarate/2-oxoacid ferredoxin oxidoreductase subunit beta: CEB94_24280, CEB94_40230.
Step 4: Succinyl-CoA <=> Succinate. ATP + Succinate + CoA <=> ADP + Orthophosphate + Succinyl-CoA (R00405, EC 6.2.1.5). Catalysed by succinyl-CoA synthetase beta subunit: CEB94_25225.
Step 5: Succinate <=> Fumarate. Quinone + Succinate <=> Hydroquinone + Fumarate (R02164, EC 1.3.5.1). Catalysed by succinate dehydrogenase flavoprotein subunit: CEB94_25525, CEB94_26725, sdhA (CEB94_36655); succinate dehydrogenase iron-sulfur subunit: CEB94_25520, CEB94_26720, CEB94_36660; succinate dehydrogenase cytochrome b subunit: sdhC (CEB94_25535), CEB94_36650; succinate dehydrogenase membrane anchor subunit: CEB94_25530.
Step 6: Fumarate <=> (S)-Malate. (S)-Malate <=> Fumarate + H2O (R01082, EC 4.2.1.2). Catalysed by fumarate hydratase, class II: aspA (CEB94_26435).
Step 7: (S)-Malate => Oxaloacetate. Reaction R00342 or R00361.

[Reaction sequence 2]
Step 1: Pyruvate + Thiamin diphosphate => 2-(alpha-Hydroxyethyl)thiamine diphosphate. Pyruvate + Thiamin diphosphate <=> 2-(alpha-Hydroxyethyl)thiamine diphosphate + CO2 (R00014, EC 1.2.4.1). Catalysed by pyruvate dehydrogenase E1 component: aceE (CEB94_12800).
Step 2: 2-(alpha-Hydroxyethyl)thiamine diphosphate + Enzyme N6-(lipoyl)lysine <=> [Dihydrolipoyllysine-residue acetyltransferase] S-acetyldihydrolipoyllysine + Thiamin diphosphate (R03270, EC 1.2.4.1). Catalysed by pyruvate dehydrogenase E1 component: aceE.
Step 3: [Dihydrolipoyllysine-residue acetyltransferase] S-acetyldihydrolipoyllysine <=> Acetyl-CoA + Enzyme N6-(dihydrolipoyl)lysine. Acetyl-CoA + Enzyme N6-(dihydrolipoyl)lysine <=> CoA + [Dihydrolipoyllysine-residue acetyltransferase] S-acetyldihydrolipoyllysine (R02569, EC 2.3.1.12). Catalysed by pyruvate dehydrogenase E2 component (dihydrolipoyllysine-residue acetyltransferase): sucB (CEB94_11825).
- Alternative to steps 1-3: Pyruvate => Acetyl-CoA. Pyruvate + CoA + NAD+ <=> Acetyl-CoA + CO2 + NADH + H+ (R00209, EC 1.2.1.104). Catalysed by pyruvate dehydrogenase E1 component: aceE; dihydrolipoyl dehydrogenase: lpdA; pyruvate dehydrogenase E2 component (dihydrolipoyllysine-residue acetyltransferase): sucB. Alternatively: 2 Reduced ferredoxin + Acetyl-CoA + CO2 + 2 H+ <=> 2 Oxidized ferredoxin + Pyruvate + CoA (R01196, EC 1.2.7.11). Catalysed by 2-oxoglutarate/2-oxoacid ferredoxin oxidoreductase subunit alpha: CEB94_24285, CEB94_40225; 2-oxoglutarate/2-oxoacid ferredoxin oxidoreductase subunit beta: CEB94_24280, CEB94_40230.
Step 4: Enzyme N6-(dihydrolipoyl)lysine <=> Enzyme N6-(lipoyl)lysine. Reaction R07618 (lpdA), as in step 3 of reaction sequence 1.

[Reaction sequence 3 (genes listed for only part of it)]
Step 1: Oxaloacetate + Acetyl-CoA <=> Citrate. Citrate + CoA <=> Acetyl-CoA + H2O + Oxaloacetate (R00351, EC 2.3.3.1). Catalysed by citrate synthase: CEB94_30515, CEB94_30520.
Step 2: Citrate <=> Isocitrate. Citrate <=> cis-Aconitate + H2O (R01325, EC 4.2.1.3). Catalysed by aconitate hydratase A / 2-methylisocitrate dehydratase: acnA (CEB94_31300). Then: Isocitrate <=> cis-Aconitate + H2O (R01900, EC 4.2.1.3). Catalysed by aconitate hydratase A / 2-methylisocitrate dehydratase: acnA. Alternatively: Citrate <=> Isocitrate (R01324, EC 4.2.1.3). Catalysed by aconitate hydratase A / 2-methylisocitrate dehydratase: acnA.
Step 3: Isocitrate => 2-Oxoglutarate. Reaction R01899 then R00268 or R00267 or R00709.

This pathway is Citrate cycle (TCA cycle) - Streptomyces hawaiiensis.
KEGG pathway shaw00020
Class: Metabolism > Carbohydrate metabolism

[Modules complete in this genome]
- Citrate cycle, first carbon oxidation, oxaloacetate => 2-oxoglutarate (M00010)
- Citrate cycle, second carbon oxidation, 2-oxoglutarate => oxaloacetate (M00011)
- Gluconeogenesis, oxaloacetate => fructose-6P (M00003)
- Pyruvate oxidation, pyruvate => acetyl-CoA (M00307)
